Pyridoxine 5'-phosphate biosynthesis in Actinomyces marmotae

Class: Cofactor biosynthesis. Proteins placed by automatic annotation (unreviewed entries).

Sub-pathway: pyridoxine 5'-phosphate from D-erythrose 4-phosphate
Step 3 of 5: phosphoserine transaminase (EC 2.6.1.52). Genes: serC (HPC72_09925, A0A6M8BB61)
  O-phospho-L-serine + 2-oxoglutarate = 3-phosphooxypyruvate + L-glutamate [RHEA:14329]
  4-(phosphooxy)-L-threonine + 2-oxoglutarate = (R)-3-hydroxy-2-oxo-4-phosphooxybutanoate + L-glutamate [RHEA:16573]
